# Steroid degradation - Pseudomonas synxantha LBUM223
KEGG pathway pfb00984
Organism: Pseudomonas synxantha LBUM223 (Prokaryotes > Bacteria > other Gammaproteobacteria > Pseudomonas)
Derived from the reference map by orthology, which does not show that the pathway is active here.
Class: Metabolism > Xenobiotics biodegradation and metabolism

[Reactions]
* 3-[(3aS,4S,5R,7aS)-5-Hydroxy-7a-methyl-1-oxooctahydro-1H-inden-4-yl]-3-oxopropanoyl-CoA => Acetyl-CoA + (3aS,4S,5R,7aS)-5-Hydroxy-7a-methyl-1-oxooctahydro-1H-indene-4-carboxyl-CoA. 3-[(3aS,4S,5R,7aS)-5-Hydroxy-7a-methyl-1-oxooctahydro-1H-inden-4-yl]-3-oxopropanoyl-CoA + CoA <=> (3aS,4S,5R,7aS)-5-Hydroxy-7a-methyl-1-oxooctahydro-1H-indene-4-carboxyl-CoA + Acetyl-CoA (R13479, EC 2.3.1.16). Catalysed by acetyl-CoA acyltransferase: VO64_4696, VO64_5223.
* 9-Carboxy-6-methyl-3,7-dioxononanoyl-CoA => Acetyl-CoA + 7-Carboxy-4-methyl-5-oxoheptanoyl-CoA. 9-Carboxy-6-methyl-3,7-dioxononanoyl-CoA + CoA <=> 7-Carboxy-4-methyl-5-oxoheptanoyl-CoA + Acetyl-CoA (R13483, EC 2.3.1.16). Catalysed by acetyl-CoA acyltransferase: VO64_4696, VO64_5223.
* (25R)-3-Oxocholest-4-en-26-oyl-CoA <=> (25S)-3-Oxocholest-4-en-26-oyl-CoA (R13462, EC 5.1.99.4). Catalysed by alpha-methylacyl-CoA racemase: VO64_0879.
* 3,24-Dioxocholest-4-en-26-oyl-CoA => Propanoyl-CoA + 3-Oxochol-4-en-24-oyl-CoA. 3,24-Dioxocholest-4-en-26-oyl-CoA + CoA <=> 3-Oxochol-4-en-24-oyl-CoA + Propanoyl-CoA (R13467, EC 2.3.1.16). Catalysed by acetyl-CoA acyltransferase: VO64_4696, VO64_5223.
* 3,22-Dioxochol-4-en-24-oyl-CoA => Acetyl-CoA + 3-Oxopregnene-20-carboxyl-CoA. 3,22-Dioxochol-4-en-24-oyl-CoA + CoA <=> 3-Oxopregnene-20-carboxyl-CoA + Acetyl-CoA (R13471, EC 2.3.1.16). Catalysed by acetyl-CoA acyltransferase: VO64_4696, VO64_5223.
